Pentose phosphate pathway in Deinococcus ficus

Class: Carbohydrate degradation. Proteins placed by automatic annotation (unreviewed entries).

Sub-pathway: D-ribose 5-phosphate from D-ribulose 5-phosphate (non-oxidative stage)
Step 1 of 1: ribose-5-phosphate isomerase (EC 5.3.1.6). Genes: rpiA (DFI_06630, A0A221SVR8)
  aldehydo-D-ribose 5-phosphate = D-ribulose 5-phosphate [RHEA:14657]

Sub-pathway: D-glyceraldehyde 3-phosphate and beta-D-fructose 6-phosphate from D-ribose 5-phosphate and D-xylulose 5-phosphate (non-oxidative stage)
Step 2 of 3: transaldolase (EC 2.2.1.2). Genes: tal (DFI_06790, A0A221SVS1)
  D-sedoheptulose 7-phosphate + D-glyceraldehyde 3-phosphate = D-erythrose 4-phosphate + beta-D-fructose 6-phosphate [RHEA:17053]

Sub-pathway: D-ribulose 5-phosphate from D-glucose 6-phosphate (oxidative stage)
Step 1 of 3: glucose-6-phosphate dehydrogenase (NADP(+)) (EC 1.1.1.49); glucose-6-phosphate dehydrogenase [NAD(P)(+)] (EC 1.1.1.363). Genes: zwf (DFI_05860, A0A221SVD2)
  D-glucose 6-phosphate + NADP(+) = 6-phospho-D-glucono-1,5-lactone + NADPH + H(+) [RHEA:15841]
